# RNA processing > RNA homeostasis > Exon Junction complex (EJC) > core components

Organism: Spirodela polyrhiza
Source: MapMan bin assignment (MapMan store resource 545)

RNA processing > RNA homeostasis > Exon Junction complex (EJC) > core components > component Magoh (2):
spipo14g0027500, spipo0g0151500

RNA processing > RNA homeostasis > Exon Junction complex (EJC) > core components > component Y14 (1):
- spipo3g0042900

RNA processing > RNA homeostasis > Exon Junction complex (EJC) > core components > component CASC3 (2):
- spipo21g0013300
- spipo21g0013400

Identifier: 16.4.5.1
Parent bin: RNA processing > RNA homeostasis > Exon Junction complex (EJC)
Child terms with annotated genes: RNA processing > RNA homeostasis > Exon Junction complex (EJC) > core components > component Magoh (2); RNA processing > RNA homeostasis > Exon Junction complex (EJC) > core components > component Y14 (1); RNA processing > RNA homeostasis > Exon Junction complex (EJC) > core components > component CASC3 (2)
